Phenylacetate degradation in Lutimaribacter pacificus

Class: Aromatic compound metabolism. Proteins placed by automatic annotation (unreviewed entries).

Member: phenylacetate--CoA ligase (EC 6.2.1.30). Genes: SAMN05444142_101487 (A0A1H0BXM2)
  2-phenylacetate + ATP + CoA = phenylacetyl-CoA + AMP + diphosphate [RHEA:20956]
